2817477.3 (emmamglass/ProbioticsAndWomensHealth): Pentose phosphate pathway
Organism: Bacillus paramobilis
23 reactions and 40 genes.
The model file names no subsystems; reactions are grouped by the subsystem or pathway that their identifiers have in BiGG, VMH, KEGG or MetaCyc, so a group may be only a fragment of its pathway.
The model names genes by KEGG entries, such as rba:RB10127. These are probably homologs, not this organism's own genes.

- Q + ALPHA-D-GLUCOSE <-> Gluconolactone + QH2 in the cytosol. D-glucose:ubiquinone oxidoreductase (EC 1.1.5.2), encoded by rba:RB10127 or psez:HME7025_01301 or obg:Verru16b_00210.
- Gluconolactone + H2O <-> GLCN + H+ in the cytosol. D-Glucono-1,5-lactone lactonohydrolase (EC 3.1.1.17), encoded by psl:Psta_4204 or gmr:GmarT_39380.
- ATP + GLCN <-> ADP + H+ + 6-Phospho-D-gluconate in the cytosol. Gluconokinase (EC 2.7.1.12), encoded by btk:BT9727_2057 or bwe:BcerKBAB4_3102 or bwd:CT694_12055.
- 6-Phospho-D-gluconate + NADP <-> D-Ribulose5-phosphate + NADPH + CO2 in the cytosol. Phosphogluconate Dehydrogenase (Decarboxylating) (EC 1.1.1.351, 1.1.1.44), encoded by snu:SPNA45_01674 or mkr:MKOR_00050 or btm:MC28_2513 or bca:BCE_2304.
- ribose-5-phosphate <-> D-Ribulose5-phosphate in the cytosol. 5-phosphoribose isomerase (EC 5.3.1.6), encoded by dfg:B0537_15720 or bwd:CT694_14880 or pcay:FRD00_24375 or bww:bwei_4461.
- D-Ribulose5-phosphate <-> D-Xylulose5-phosphate in the cytosol. Erythrose-4-Phosphate Epimerase (EC 5.1.3.1), encoded by cml:BN424_1535 or bcz:BCE33L3619.
- D-Xylulose5-phosphate + alpha-D-Ribose 5-phosphate <-> Glyceraldehyde3-phosphate + Sedoheptulose7-phosphate in the cytosol. Transketolase (EC 2.2.1.1), encoded by apv:Apar_0129 or bans:BAPAT_3584.
- Sedoheptulose7-phosphate + Glyceraldehyde3-phosphate <-> D-fructose-6-phosphate + D-Erythrose4-phosphate in the cytosol. Transaldolase (EC 2.2.1.2), encoded by bwd:CT694_03775 or btk:BT9727_3163.
- D-Xylulose5-phosphate + D-Erythrose4-phosphate <-> Glyceraldehyde3-phosphate + 6-O-phosphonato-beta-D-fructofuranose in the cytosol. D-Fructose 6-phosphate:D-glyceraldehyde-3-phosphate glycolaldehyde transferase (EC 2.2.1.1), encoded by apv:Apar_0129 or bans:BAPAT_3584.
- 2-Keto-3-deoxy-6-phosphogluconate <-> Pyruvate + Glyceraldehyde3-phosphate in the cytosol. 2-Dehydro-3-Deoxy-D-Gluconate-6-Phosphate D-Glyceraldehyde-3-Phosphate-Lyase (EC 4.1.2.-, 4.1.2.14), encoded by str:Sterm_0677.
- deoxyribose-5-phosphate <-> Acetaldehyde + Glyceraldehyde3-phosphate in the cytosol. 2-Deoxy-D-Ribose-5-Phosphate Acetaldehyde-Lyase (D-Glyceraldehyde-3-Phosphate-Forming) (EC 4.1.2.4), encoded by btm:MC28_1065.
- H2O + 6-phospho-D-glucono-1-5-lactone <-> H+ + 6-Phospho-D-gluconate in the cytosol. 6-Phosphogluconolactonase (EC 3.1.1.31), encoded by bwd:CT694_17890.
- NADP + GLCN <-> 2-Dehydro-D-gluconate + NADPH + H+ in the cytosol. D-Gluconate:Nadp+ 2-Oxidoreductase (EC 1.1.1.215), encoded by bca:BCE_5042.
- NADP + beta-D-Glucose <-> NADPH + H+ + Gluconolactone in the cytosol. beta-D-Glucose:NADP+ 1-oxoreductase (EC 1.1.1.119, 1.1.1.47), encoded by bwd:CT694_25245.
- NAD + beta-D-Glucose <-> NADH + H+ + Gluconolactone in the cytosol. beta-D-Glucose:NAD+ 1-oxoreductase (EC 1.1.1.118, 1.1.1.47), encoded by bwd:CT694_25245.
- NADP + beta-D-Glucose 6-phosphate <-> 6-phospho-D-glucono-1-5-lactone + NADPH + H+ in the cytosol. 6-phosphoglucose dehydrogenase (EC 1.1.1.49), encoded by bwe:BcerKBAB4_3105 or bwd:CT694_17910.
- ATP + D-Ribose <-> ADP + H+ + ribose-5-phosphate in the cytosol. Ribokinase (EC 2.7.1.15), encoded by bca:BCE_0733 or bcl:ABC3548 or pvl:AOB99_08105 or mbj:KQ51_01759.
- ATP + ribose-5-phosphate <-> AMP + H+ + PRPP in the cytosol. 5-phosphoribose pyrophosphorylase (EC 2.7.6.1), encoded by ban:BA_0049.
- Ribose 1-phosphate <-> alpha-D-Ribose 5-phosphate in the cytosol. Phosphoglucomutase (EC 5.4.2.2, 5.4.2.7), encoded by salx:SALLE_v1c03860 or bwd:CT694_22010 or bcef:BcrFT9_03928.
- deoxyribose-1-phosphate <-> deoxyribose-5-phosphate in the cytosol. 2-Deoxy-D-ribose 1-phosphate 1,5-phosphomutase (EC 5.4.2.7), encoded by bwd:CT694_22010.
- deoxyribose-5-phosphate + ADP + H+ <-> Thyminose + ATP in the cytosol. Deoxyribokinase (EC 2.7.1.15), encoded by bca:BCE_0733 or bcl:ABC3548 or pvl:AOB99_08105 or mbj:KQ51_01759.
- 2-keto-3-deoxygluconate + ATP <-> 2-Dehydro-3-deoxy-D-galactonate 6-phosphate + ADP + H+ in the cytosol. ATP:2-dehydro-3-deoxy-D-gluconate 6-phosphotransferase (EC 2.7.1.45), encoded by bwd:CT694_25915.
- ATP + Glycerate <-> ADP + H+ + 2-Phospho-D-glycerate in the cytosol. ATP:(R)-glycerate 2-phosphotransferase (EC 2.7.1.-, 2.7.1.165, 2.7.1.31), encoded by bwd:CT694_00950 or caer:CSV91_07250.

Genes: psl:Psta_4204, gmr:GmarT_39380, snu:SPNA45_01674, mkr:MKOR_00050, btm:MC28_2513, bca:BCE_2304, btk:BT9727_2057, bwe:BcerKBAB4_3102, bwd:CT694_12055, dfg:B0537_15720, bwd:CT694_14880, pcay:FRD00_24375, bww:bwei_4461, rba:RB10127, psez:HME7025_01301, obg:Verru16b_00210, bwe:BcerKBAB4_3105, bwd:CT694_17910, bca:BCE_5042, bwd:CT694_17890, bca:BCE_0733, bcl:ABC3548, pvl:AOB99_08105, mbj:KQ51_01759, salx:SALLE_v1c03860, bwd:CT694_22010, bcef:BcrFT9_03928, bwd:CT694_03775, btk:BT9727_3163, apv:Apar_0129, bans:BAPAT_3584, bwd:CT694_25915, bwd:CT694_25245, ban:BA_0049, str:Sterm_0677, bwd:CT694_00950, caer:CSV91_07250, cml:BN424_1535, bcz:BCE33L3619, btm:MC28_1065